MapMan bin: External stimuli response > light > red/far red light > phytochrome-mediated agravitropism > regulatory protein (GIL1)
Species: Beta vulgaris subsp. vulgaris
Database: MapMan bin assignment (MapMan store resource 534)
Identifier: 26.1.1.9.1
Parent bin: External stimuli response > light > red/far red light > phytochrome-mediated agravitropism

Genes assigned to this bin (1):
- bv7_172860_jqds
